Sulfur metabolism - Leifsonia sp. PS1209
KEGG pathway leif00920
Organism: Leifsonia sp. PS1209 (Prokaryotes > Bacteria > Actinomycetota > Leifsonia)
Genes are placed on KEGG's reference pathway by orthology. The organism may not use every step.
Only part of this genome's gene assignments is listed here.
Class: Metabolism > Energy metabolism

Sulfur is an essential element for life and the metabolism of organic sulfur compounds plays an important role in the global sulfur cycle. Sulfur occurs in various oxidation states ranging from +6 in sulfate to -2 in sulfide (H2S). Sulfate reduction can occur in both an energy consuming assimilatory pathway and an energy producing dissimilatory pathway. The assimilatory pathway, which is found in a wide range of organisms, produces reduced sulfur compounds for the biosynthesis of S-containing amino acids and does not lead to direct excretion of sulfide. In the dissimilatory pathway, which is restricted to obligatory anaerobic bacterial and archaeal lineages, sulfate (or sulfur) is the terminal electron acceptor of the respiratory chain producing large quantities of inorganic sulfide. Both pathways start from the activation of sulfate by reaction with ATP to form adenylyl sulfate (APS). In the assimilatory pathway APS is converted to 3'-phosphoadenylyl sulfate (PAPS) and then reduced to sulfite, and sulfite is further reduced to sulfide by the assimilatory sulfite reductase. In the dissimilatory pathway APS is directly reduced to sulfite, and sulfite is further reduced to sulfide by the dissimilatory sulfite reductase. The capacity for oxidation of sulfur is quite widespread among bacteria and archaea, comprising phototrophs and chemolithoautotrophs. The SOX (sulfur-oxidation) system is a well-known sulfur oxidation pathway and is found in both photosynthetic and non-photosynthetic sulfur-oxidizing bacteria. Green sulfur bacteria and purple sulfur bacteria carry out anoxygenic photosynthesis with reduced sulfur compounds such as sulfide and elemental sulfur, as well as thiosulfate (in some species with the SOX system), as the electron donor for photoautotrophic growth. In some chemolithoautotrophic sulfur oxidizers (such as Thiobacillus denitrificans), it has been suggested that dissimilatory sulfur reduction enzymes operate in the reverse direction, forming a sulfur oxidation pathway from sulfite to APS and then to sulfate.

Cysteine biosynthesis, serine => cysteine (module M00021, complete in this genome)
Step 1: L-Serine => O-Acetyl-L-serine. L-Serine + Acetyl-CoA <=> O-Acetyl-L-serine + CoA (R00586, EC 2.3.1.30). Catalysed by serine O-acetyltransferase: cysE (HF024_06565).
Step 2: O-Acetyl-L-serine + Hydrogen sulfide => L-Cysteine. O-Acetyl-L-serine + Hydrogen sulfide <=> L-Cysteine + Acetate (R00897, EC 2.5.1.47). Catalysed by cysteine synthase: cysK (HF024_06570).

Further reactions
* O-Succinyl-L-homoserine + Hydrogen sulfide => Succinate + L-Homocysteine. O-Succinyl-L-homoserine + Hydrogen sulfide <=> L-Homocysteine + Succinate (R01288, EC 2.5.1.48). Catalysed by cystathionine gamma-synthase: HF024_03755.
* Thiosulfate => Sulfite. Thiosulfate + Cyanide ion <=> Sulfite + Thiocyanate (R01931, EC 2.8.1.1). Catalysed by thiosulfate/3-mercaptopyruvate sulfurtransferase: HF024_11040, HF024_12990, HF024_13140.
* L-Homoserine => O-Succinyl-L-homoserine. Succinyl-CoA + L-Homoserine <=> CoA + O-Succinyl-L-homoserine (R01777, EC 2.3.1.46). Catalysed by homoserine O-acetyltransferase/O-succinyltransferase: HF024_05570.

Modules complete in this genome
* Cysteine biosynthesis, serine => cysteine (M00021)
